Galactose metabolism in Herbaspirillum aquaticum

Class: Carbohydrate metabolism. Proteins placed by automatic annotation (unreviewed entries).

Member: UDP-glucose 4-epimerase (EC 5.1.3.2). Genes: galE (CEJ45_10960, A0A225SU90)
  UDP-alpha-D-glucose = UDP-alpha-D-galactose [RHEA:22168]
